Organism: Chenopodium quinoa
Source: MapMan bin assignment (MapMan store resource 546)

Genes assigned to this bin (4):
aur62004044-ra, aur62005148-ra, aur62007559-ra, aur62000825-ra

MapMan bin: Cellular respiration > tricarboxylic acid cycle > succinate dehydrogenase complex > components > flavoprotein component SDH1
Identifier: 2.3.6.1.1
Parent bin: Cellular respiration > tricarboxylic acid cycle > succinate dehydrogenase complex > components
